Biosynthesis of various plant secondary metabolites - Staphylococcus saprophyticus
KEGG pathway ssp00999
Organism: Staphylococcus saprophyticus (Prokaryotes > Bacteria > Bacilli > Staphylococcus)
Projected from a reference pathway through KEGG orthologs, so not all of it need apply to this organism.
Class: Metabolism > Biosynthesis of other secondary metabolites

[Reactions]
  L-Methionine => S-Adenosyl-L-methionine. Orthophosphate + Diphosphate + S-Adenosyl-L-methionine <=> ATP + L-Methionine + H2O (R00177, EC 2.5.1.6). Catalysed by S-adenosylmethionine synthetase: SSP0976.
  3-Dehydroshikimate => 3,5-Dehydroshikimate. 3-Dehydroshikimate + NADP+ <=> 3,5-Dehydroshikimate + NADPH + H+ (R12885, EC 1.1.1.25). Catalysed by shikimate dehydrogenase: SSP1162.
